One subsystem of EMBL GEMs Insolitispirillum peregrinum DSM 11589, a genome-scale metabolic model of Insolitispirillum peregrinum DSM 11589: 3 reactions and 3 genes.
The model file names no subsystems; reactions are grouped by the subsystem or pathway that their identifiers have in BiGG, VMH, KEGG or MetaCyc, so a group may be only a fragment of its pathway.

- 2 Reduced glutathione + Hydrogen peroxide => Oxidized glutathione + 2 H2O in the cytosol. Glutathione peridoxase (EC 1.11.1.9), encoded by WP_084194528.1.
- Reduced glutathione + H2O => Cys-Gly + L-Glutamate in the cytosol. Glutathione hydralase (periplasmic) (EC 3.4.19, 3.4.19.13), encoded by WP_076398194.1.
- ATP + 2 H2O + 5-Oxoproline => ADP + L-Glutamate + H+ + Phosphate in the cytosol. 5-Oxoproline amidohydrolase (ATP-hydrolysing) (ir) (EC 3.5.2.9), encoded by WP_076401374.1.

Genes: WP_084194528.1, WP_076398194.1, WP_076401374.1

Subsystem: Glutathione metabolism